cinnamate esters biosynthesis

Organism: Cucumis sativus
Source: CucumberCyc enzyme list, placed on PMN pathways by enzyme name (computationally predicted pathway/genome database)

Identifier: PWY-5968
Pathway class: Cinnamate Biosynthesis
Evidence in the reference record: computational

Summary (from the reference record of this pathway):
Fragaria x ananassa fruits accumulate cinnamoyl glucose esters during fruit ripening. These esters may be the precursors of the extensive secondary metabolites that contribute to aroma and flavor of the fully ripe fruits. These glucosides either serves as storage compounds, activated intermediates or as bioactive defense compounds [PMID 17323078]. In Vanilla planifolia cultures, the induction of UDP-glc;trans cinnamic acid glucosyl-transferase happens after 24 hours after being elicited with kinetin [PMID 16668858]. trans-cinnamoyl-β-D-glucoside is an intermediate in the chlorogenic acid biosynthesis of Ipomoea batatas [PMID 6231280].

Reactions in order:
1. UDP-α-D-glucose + trans-cinnamate => UDP + trans-cinnamoyl-β-D-glucoside (EC 2.4.1.177; CINNAMATE-GLUCOSYLTRANSFERASE-RXN)
   enzyme: trans-cinnamate glucosyltransferase, encoded by Cucsa.219670, Cucsa.219680, Cucsa.219690, Cucsa.219700, Cucsa.219710

Genes (5): Cucsa.219670, Cucsa.219680, Cucsa.219690, Cucsa.219700, Cucsa.219710
